Organism: Halomonas korlensis. Proteins placed by automatic annotation (unreviewed entries).

Sub-pathway: glycine from L-serine
Step 1 of 1: glycine hydroxymethyltransferase (EC 2.1.2.1). Genes: glyA (SAMN04487955_102254, A0A1I7G4W2), glyA (SAMN04487955_11946, A0A1I7KG07)
  (6R)-5,10-methylene-5,6,7,8-tetrahydrofolate + glycine + H2O = (6S)-5,6,7,8-tetrahydrofolate + L-serine [RHEA:15481]

Pathway: glycine biosynthesis (amino-acid biosynthesis) in Halomonas korlensis.
